# Steroid degradation - Maricurvus nonylphenolicus
KEGG pathway mny00984
Organism: Maricurvus nonylphenolicus (Prokaryotes > Bacteria > other Gammaproteobacteria > Maricurvus)
The steps and any description are KEGG's general ones. This genome's genes are matched to them by orthology.
Only part of this genome's gene assignments is listed here.
Class: Metabolism > Xenobiotics biodegradation and metabolism

[Reactions]
  Cholesterol => Cholest-4-en-3-one. Cholesterol + Oxygen <=> Cholest-4-en-3-one + Hydrogen peroxide (R01459, EC 1.1.3.6). Catalysed by cholesterol oxidase: R50073_40230.
  3-[(3aS,4S,5R,7aS)-5-Hydroxy-7a-methyl-1-oxooctahydro-1H-inden-4-yl]-3-oxopropanoyl-CoA => Acetyl-CoA + (3aS,4S,5R,7aS)-5-Hydroxy-7a-methyl-1-oxooctahydro-1H-indene-4-carboxyl-CoA. 3-[(3aS,4S,5R,7aS)-5-Hydroxy-7a-methyl-1-oxooctahydro-1H-inden-4-yl]-3-oxopropanoyl-CoA + CoA <=> (3aS,4S,5R,7aS)-5-Hydroxy-7a-methyl-1-oxooctahydro-1H-indene-4-carboxyl-CoA + Acetyl-CoA (R13479, EC 2.3.1.16). Catalysed by acetyl-CoA acyltransferase: R50073_42920.
  9-Carboxy-6-methyl-3,7-dioxononanoyl-CoA => Acetyl-CoA + 7-Carboxy-4-methyl-5-oxoheptanoyl-CoA. 9-Carboxy-6-methyl-3,7-dioxononanoyl-CoA + CoA <=> 7-Carboxy-4-methyl-5-oxoheptanoyl-CoA + Acetyl-CoA (R13483, EC 2.3.1.16). Catalysed by acetyl-CoA acyltransferase: R50073_42920.
  Delta4-Dafachronic acid => (25S)-3-Oxocholest-4-en-26-oyl-CoA. ATP + Delta4-Dafachronic acid + CoA <=> AMP + Diphosphate + (25S)-3-Oxocholest-4-en-26-oyl-CoA (R10770, EC 6.2.1.42). Catalysed by 3-oxocholest-4-en-26-oate---CoA ligase: R50073_19070.
  (25R)-3-Oxocholest-4-en-26-oate => (25R)-3-Oxocholest-4-en-26-oyl-CoA. (25R)-3-Oxocholest-4-en-26-oate + ATP + CoA <=> (25R)-3-Oxocholest-4-en-26-oyl-CoA + AMP + Diphosphate (R13461, EC 6.2.1.42). Catalysed by 3-oxocholest-4-en-26-oate---CoA ligase: R50073_19070.
  (25R)-3-Oxocholest-4-en-26-oyl-CoA <=> (25S)-3-Oxocholest-4-en-26-oyl-CoA (R13462, EC 5.1.99.4). Catalysed by alpha-methylacyl-CoA racemase: R50073_32700.
  3,24-Dioxocholest-4-en-26-oyl-CoA => Propanoyl-CoA + 3-Oxochol-4-en-24-oyl-CoA. 3,24-Dioxocholest-4-en-26-oyl-CoA + CoA <=> 3-Oxochol-4-en-24-oyl-CoA + Propanoyl-CoA (R13467, EC 2.3.1.16). Catalysed by acetyl-CoA acyltransferase: R50073_42920.
  3,22-Dioxochol-4-en-24-oyl-CoA => Acetyl-CoA + 3-Oxopregnene-20-carboxyl-CoA. 3,22-Dioxochol-4-en-24-oyl-CoA + CoA <=> 3-Oxopregnene-20-carboxyl-CoA + Acetyl-CoA (R13471, EC 2.3.1.16). Catalysed by acetyl-CoA acyltransferase: R50073_42920.
